# Nucleotide metabolism > purines > phosphotransfers > adenylate kinase

Organism: Arabidopsis thaliana
Source: MapMan bin assignment (PLAZA 5.0)

Genes assigned to this bin (7):
ADK, ADK1, AMK2, AT2G39270, AT3G01820, AT5G35170, AT5G50370

Identifier: 6.1.4.1
Parent bin: Nucleotide metabolism > purines > phosphotransfers
